glutaminyl-tRNAgln biosynthesis via transamidation

Organism: Solanum lycopersicum
Source: LycoCyc Gramene table (computationally predicted pathway/genome database)

Steps:
1. L-glutamine + an L-glutamyl-[tRNAGln] + ATP + H2O => L-glutamate + an L-glutaminyl-[tRNAGln] + phosphate + ADP + H+ (EC 6.3.5.7; 6.3.5.7-RXN)
   enzyme: glutaminase, encoded by SGN-U567386
   enzyme: glutamyl-tRNA(Gln) amidotransferase, encoded by SGN-U590843, SGN-U563218, SGN-U598249, SGN-U563219, SGN-U583963, SGN-U579716

Genes (7): SGN-U567386, SGN-U590843, SGN-U563218, SGN-U598249, SGN-U563219, SGN-U583963, SGN-U579716

Identifier: PWY-5921
Pathway class: Aminoacyl-tRNA Charging
Linked pathways: L-glutamate -> L-glutamate Biosynthesis
Evidence in the reference record: computational

Summary (from the reference record of this pathway):
The production of glutaminyl-tRNA-gln can occur in two different ways. In Gram-negative bacteria and in the cytosol of eukaryotic cells, there are separate tRNA synthetases for charging tRNAgln with L-glutamine and tRNAGlu with L-glutamate (see tRNA charging). However, Gram-positive bacteria (such as Bacillus subtilis), archaea and the chloroplasts and mitochondria of eukaryotic cells lack a synthetase for charging tRNAgln with L-glutamine (although in some protists and fungi, it is imported from the cytosol into mitochondria). This results in a misacylation of tRNAgln with L-glutamate by a nondiscriminating glutamyl-tRNAGlx synthetase. A second enzyme, glutamyl-tRNAGln amidotransferase, is used to transamidate the misacylated glutamyl-tRNA(gln) to glutaminyl-tRNA-gln. In [PMID 9342321] and in [PMID 18441100]). Other tRNA-dependent amino acid transformations have been reported for asparaginyl-tRNA, selenocysteinyl-tRNA and formylmethionyl-tRNA (reviewed in [PMID 9048478]).
